Mannose degradation

Organism: Vitis vinifera
Source: Plant Reactome R-VVN-1119595; GO: mannose catabolic process (GO:0019309)

Inferred computationally, by protein orthology, from the curated rice pathway; names of forms and residue numbers follow that pathway's proteins.

Part of: Carbohydrate metabolism

Steps in order:

Step 1: Mannokinase
Inputs: Man + ATP
Outputs: Man6P + ADP
Compartment: cytosol
Catalysed by: Vitvi06g01272, mannokinase activity (EC 2.7.1.7)
Where:
  Man = D-mannopyranose
  Man6P = D-mannopyranose 6-phosphate(2-)
Followed by: step 2
Leads on, in another pathway, to: Conversion of M6P to M1P (in GDP-mannose metabolism); Conversion of F6P to M6P (in GDP-mannose metabolism)

Step 2: mannose-6-phosphate->fructose-6-phosphate
Inputs: Man6P
Outputs: Fru(6)P
Compartment: cytosol
Where:
  Fru(6)P = beta-D-fructofuranose 6-phosphate(2-)
Follows, from another pathway: Conversion of G6P to F6P (in Ascorbate biosynthesis)

Genes (1): Vitvi06g01272